Na+-translocating Fd:NADH oxidoreductase in Plesiomonas shigelloides MS-17-188

Genome GCF_003019855.1 (Gammaproteobacteria); 6 of 6 orthologous groups present.

- RnfA, Na+-translocating ferredoxin:NAD+ oxidoreductase RNF, RnfA subunit (COG4657; EC 7.2.1.2): C7R88_RS04150 (WP_010861765.1, 192 aa)
  2 reduced [2Fe-2S]-[ferredoxin] + Na(+)(in) + NAD(+) + H(+) = 2 oxidized [2Fe-2S]-[ferredoxin] + Na(+)(out) + NADH
- RnfB, Na+-translocating ferredoxin:NAD+ oxidoreductase RNF, RnfB subunit (COG2878; EC 7.2.1.2): C7R88_RS04155 (WP_010861766.1, 186 aa)
  2 reduced [2Fe-2S]-[ferredoxin] + Na(+)(in) + NAD(+) + H(+) = 2 oxidized [2Fe-2S]-[ferredoxin] + Na(+)(out) + NADH
- RnfC, Na+-translocating ferredoxin:NAD+ oxidoreductase  RNF, RnfC subunit (COG4656; EC 7.2.1.2): C7R88_RS04160 (WP_106910911.1, 851 aa)
  2 reduced [2Fe-2S]-[ferredoxin] + Na(+)(in) + NAD(+) + H(+) = 2 oxidized [2Fe-2S]-[ferredoxin] + Na(+)(out) + NADH
- RnfD, Na+-translocating ferredoxin:NAD+ oxidoreductase  RNF, RnfD subunit (COG4658; EC 7.2.1.2): C7R88_RS04165 (WP_106910912.1, 348 aa)
  2 reduced [2Fe-2S]-[ferredoxin] + Na(+)(in) + NAD(+) + H(+) = 2 oxidized [2Fe-2S]-[ferredoxin] + Na(+)(out) + NADH
- RnfE, Na+-translocating ferredoxin:NAD+ oxidoreductase  RNF, RnfE subunit (COG4660; EC 7.2.1.2): C7R88_RS04175 (WP_106910914.1, 233 aa)
  2 reduced [2Fe-2S]-[ferredoxin] + Na(+)(in) + NAD(+) + H(+) = 2 oxidized [2Fe-2S]-[ferredoxin] + Na(+)(out) + NADH
- RnfG, Na+-translocating ferredoxin:NAD+ oxidoreductase RNF, RnfG subunit (COG4659; EC 7.2.1.2): C7R88_RS04170 (WP_106910913.1, 209 aa)
  2 reduced [2Fe-2S]-[ferredoxin] + Na(+)(in) + NAD(+) + H(+) = 2 oxidized [2Fe-2S]-[ferredoxin] + Na(+)(out) + NADH
